One subsystem of 463014.3 (emmamglass/ProbioticsAndWomensHealth), a genome-scale metabolic model of Bordetella flabilis: 6 reactions and 24 genes.
The model file names no subsystems; reactions are grouped by the subsystem or pathway that their identifiers have in BiGG, VMH, KEGG or MetaCyc, so a group may be only a fragment of its pathway.
Gene identifiers with a prefix, such as bfz:BAU07_04245, appear to be sequence matches in KEGG and can belong to other species.

reaction | equation | compartment | EC | gene rule | PMID
D-Galactonate hydro-lyase | D-Galactonate → 2-Dehydro-3-deoxy-D-galactonate + H2O | cytosol | 4.2.1.6 | bfz:BAU07_04245 or bfz:BAU07_02115 or amd:AMED_3144 or rle:RL3850 or bfz:BAU07_13500 or bfz:BAU07_12710 or bfz:BAU07_20735 or micg:GJV80_13675 | -
ATP:2-dehydro-3-deoxy-galactonokinase | ATP + 2-Dehydro-3-deoxy-D-galactonate ⇌ ADP + H+ + 2-Dehydro-3-deoxy-D-galactonate 6-phosphate | cytosol | 2.7.1.178, 2.7.1.58 | bfz:BAU07_02125 | -
2-Dehydro-3-Deoxy-D-Galactonate-6-Phosphate D-Glyceraldehyde-3-Phosphate-Lyase (Pyruvate-Forming) | 2-Dehydro-3-deoxy-D-galactonate 6-phosphate ⇌ Pyruvate + Glyceraldehyde3-phosphate | cytosol | 4.1.2.21, 4.1.2.55 | bfz:BAU07_02120 | -
4-epimerase | UDP-glucose ⇌ UDP-galactose | cytosol | 5.1.3.2 | bfz:BAU07_24840 or bfz:BAU07_07510 or sti:Sthe_3214 or bfz:BAU07_11225 or bfz:BAU07_18550 or say:TPY_2569 or pus:CKA81_12660 or nos:Nos7107_1715 or acii:C4901_12010 | -
UDP-D-galactopyranose furanomutase | UDP-galactose ⇌ UDP-D-galacto-1,4-furanose | cytosol | 5.4.99.9 | bfz:BAU07_07475 or mthi:C7M52_02416 | -
Sucrose Alpha-Glucohydrolase | Sucrose + H2O ⇌ D-Fructose + ALPHA-D-GLUCOSE | cytosol | 3.2.1.10, 3.2.1.20, 3.2.1.26 | dco:SAMEA4475696_1400 or rmg:Rhom172_1103 or acm:AciX9_0202 | -

Subsystem: Galactose metabolism